# Glycine, serine and threonine metabolism - Aminipila butyrica
KEGG pathway abut00260
Organism: Aminipila butyrica (Prokaryotes > Bacteria > Clostridia > Aminipila)
Projected from a reference pathway through KEGG orthologs, so not all of it need apply to this organism.
Class: Metabolism > Amino acid metabolism

[Threonine biosynthesis, aspartate => homoserine => threonine (module M00018, partly present)]
Step 1: L-Aspartate => 4-Phospho-L-aspartate. ATP + L-Aspartate <=> ADP + 4-Phospho-L-aspartate (R00480, EC 2.7.2.4). Catalysed by aspartate kinase: Ami103574_14945.
Step 2: 4-Phospho-L-aspartate => L-Aspartate 4-semialdehyde. L-Aspartate 4-semialdehyde + Orthophosphate + NADP+ <=> 4-Phospho-L-aspartate + NADPH + H+ (R02291, EC 1.2.1.11). Catalysed by aspartate-semialdehyde dehydrogenase: asd (Ami103574_08585).
Step 3: L-Aspartate 4-semialdehyde <=> L-Homoserine. L-Homoserine + NAD+ <=> L-Aspartate 4-semialdehyde + NADH + H+ (R01773, EC 1.1.1.3). Catalysed by homoserine dehydrogenase: Ami103574_09720, Ami103574_12080. Alternatively: L-Homoserine + NADP+ <=> L-Aspartate 4-semialdehyde + NADPH + H+ (R01775, EC 1.1.1.3). Catalysed by homoserine dehydrogenase: Ami103574_09720, Ami103574_12080.
Step 4: L-Homoserine => O-Phospho-L-homoserine. Reaction R01771. No gene is listed for this step.
Step 5: O-Phospho-L-homoserine => L-Threonine. O-Phospho-L-homoserine + H2O <=> L-Threonine + Orthophosphate (R01466, EC 4.2.3.1). Catalysed by threonine synthase: Ami103574_02355.

[Serine biosynthesis, glycerate-3P => serine (module M00020, partly present)]
Step 1: 3-Phospho-D-glycerate <=> 3-Phosphonooxypyruvate. 3-Phospho-D-glycerate + NAD+ <=> 3-Phosphonooxypyruvate + NADH + H+ (R01513, EC 1.1.1.95). Catalysed by D-3-phosphoglycerate dehydrogenase / 2-oxoglutarate reductase: Ami103574_03090.
Step 2: 3-Phosphonooxypyruvate <=> O-Phospho-L-serine. O-Phospho-L-serine + 2-Oxoglutarate <=> 3-Phosphonooxypyruvate + L-Glutamate (R04173, EC 2.6.1.52). Catalysed by phosphoserine aminotransferase: serC (Ami103574_03095).
Step 3: O-Phospho-L-serine => L-Serine. Reaction R00582. No gene is listed for this step.

[Further reactions]
  L-Serine => Pyruvate. L-Serine <=> Pyruvate + Ammonia (R00220, EC 4.3.1.17, 4.3.1.19). Catalysed by L-serine dehydratase: sdaAA (Ami103574_15355), sdaAB (Ami103574_15360); threonine dehydratase: Ami103574_01530.
  Dihydrolipoylprotein => Lipoylprotein. Dihydrolipoylprotein + NAD+ <=> Lipoylprotein + NADH + H+ (R03815, EC 1.8.1.4). Catalysed by dihydrolipoyl dehydrogenase: lpdA (Ami103574_11100).
  L-Threonine <=> Glycine. L-Threonine <=> Glycine + Acetaldehyde (R00751, EC 4.1.2.48). Catalysed by threonine aldolase: Ami103574_12970.
  Glycine <=> L-Allothreonine. L-Allothreonine <=> Glycine + Acetaldehyde (R06171, EC 4.1.2.48). Catalysed by threonine aldolase: Ami103574_12970.
  L-Threonine => 2-Oxobutanoate. L-Threonine <=> 2-Oxobutanoate + Ammonia (R00996, EC 4.3.1.19). Catalysed by threonine dehydratase: Ami103574_01530.
  D-Serine <=> Pyruvate. D-Serine <=> Pyruvate + Ammonia (R00221, EC 4.3.1.18). Catalysed by D-serine dehydratase: Ami103574_00515.
  L-Serine => L-Tryptophan. L-Serine + Indoleglycerol phosphate <=> L-Tryptophan + D-Glyceraldehyde 3-phosphate + H2O (R02722, EC 4.2.1.20). Catalysed by tryptophan synthase alpha chain: Ami103574_07350; tryptophan synthase beta chain: trpB (Ami103574_07345).
  D-Glycerate <=> Hydroxypyruvate. D-Glycerate + NAD+ <=> Hydroxypyruvate + NADH + H+ (R01388, EC 1.1.1.29). Catalysed by glycerate dehydrogenase: Ami103574_03070.
  2-Phospho-D-glycerate <=> 3-Phospho-D-glycerate (R01518, EC 5.4.2.12). Catalysed by 2,3-bisphosphoglycerate-independent phosphoglycerate mutase: Ami103574_06495; 2,3-bisphosphoglycerate-independent phosphoglycerate mutase: Ami103574_03100.
